MapMan bin: Solute transport > carrier-mediated transport > APC superfamily > APC family > amino acid transporter (LAT)
Species: Oryza alta
Database: MapMan bin assignment (PLAZA 5.0)
Identifier: 24.2.3.5.1
Parent bin: Solute transport > carrier-mediated transport > APC superfamily > APC family

Genes assigned to this bin (8):
- GWHGAZTO015605
- GWHGAZTO020282
- GWHGAZTO024270
- GWHGAZTO046832
- GWHGAZTO067462
- GWHGAZTO071919
- GWHGAZTO074422
- GWHGAZTO093668
